One subsystem of 110505.10 (emmamglass/ProbioticsAndWomensHealth), a genome-scale metabolic model of Mycobacterium heckeshornense: 9 reactions and 10 genes.
The model file names no subsystems; reactions are grouped by the subsystem or pathway that their identifiers have in BiGG, VMH, KEGG or MetaCyc, so a group may be only a fragment of its pathway.
Identifiers like ble:BleG1_2559 are KEGG genes, often of other species, which seem to stand in for this genome's matching genes.

1. 5-amino-6-(5-phosphoribitylamino)uracil phosphatase, EC 3.1.3.-, 3.1.3.104
   5-Amino-6--5-phosphoribitylaminouracil + H2O => 4--1-D-Ribitylamino-5-aminouracil + Phosphate  (cytosol)
   Genes: ble:BleG1_2559

2. 5-amino-6-(D-ribitylamino)uracil butanedionetransferase, EC 2.5.1.78
   3-4-dihydroxy-2-butanone4-phosphate + 4--1-D-Ribitylamino-5-aminouracil => 6-7-Dimethyl-8--1-D-ribityllumazine + 2 H2O + Phosphate + H+  (cytosol)
   Genes: mxe:MYXE_29010

3. 6,7-Dimethyl-8-(1-D-ribityl)lumazine:6,7-dimethyl-8-(1-D-ribityl), EC 2.5.1.9
   H+ + 2 6-7-Dimethyl-8--1-D-ribityllumazine => Riboflavin + 4--1-D-Ribitylamino-5-aminouracil  (cytosol)
   Genes: mxe:MYXE_29030

4. ATP:riboflavin 5'-phosphotransferase, EC 2.7.1.26
   ATP + Riboflavin <=> ADP + FMN  (cytosol)
   Genes: sbr:SY1_23010 or mxe:MYXE_32100

5. ATP:FMN adenylyltransferase, EC 2.7.7.2
   ATP + FMN => PPi + FAD  (cytosol)
   Genes: mig:Metig_0700 or sbr:SY1_23010 or mxe:MYXE_32100

6. GTP 7,8-8,9-dihydrolase (diphosphate-forming), EC 3.5.4.25
   3 H2O + GTP => 2,5-Diamino-6-(5'-phosphoribosylamino)-4-pyrimidineone + PPi + Formate + 3 H+  (cytosol)
   Genes: sgv:B1H19_31135 or mxe:MYXE_29020

7. 2,5-Diamino-6-hydroxy-4-(5-phosphoribosylamino)-pyrimidine 2-aminohydrolase, EC 3.5.4.26
   H2O + H+ + 2,5-Diamino-6-(5'-phosphoribosylamino)-4-pyrimidineone => 5-Amino-6--5-phosphoribosylaminouracil + NH3  (cytosol)
   Genes: mxe:MYXE_29060

8. 5-Amino-6-(5-Phosphoribitylamino)Uracil:Nadp+ 1'-Oxidoreductase, EC 1.1.1.193
   NADP + 5-Amino-6--5-phosphoribitylaminouracil <=> NADPH + H+ + 5-Amino-6--5-phosphoribosylaminouracil  (cytosol)
   Genes: mxe:MYXE_29060 or sco:SCO6058

9. 3,4-Dihydroxy-2-butanone 4-phosphate synthase, EC 4.1.99.12
   D-Ribulose5-phosphate => Formate + H+ + 3-4-dihydroxy-2-butanone4-phosphate  (cytosol)
   Genes: mxe:MYXE_29020

Genes: ble:BleG1_2559, sgv:B1H19_31135, mxe:MYXE_29020, mxe:MYXE_29010, mig:Metig_0700, sbr:SY1_23010, mxe:MYXE_32100, mxe:MYXE_29060, sco:SCO6058, mxe:MYXE_29030

Subsystem: Riboflavin metabolism